RNA processing > messenger ribonucleoparticle (mRNP) export > TREX-2 mRNP trafficking complex > centrin component CEN1/2
Spirodela polyrhiza, MapMan bin assignment (PLAZA 5.0)

Identifier: 16.10.2.3
Parent bin: RNA processing > messenger ribonucleoparticle (mRNP) export > TREX-2 mRNP trafficking complex

Genes assigned to this bin (1):
- Spipo2G0046500
